A KEGG organism pathway
Organism: Trachymyrmex septentrionalis (Eukaryotes > Animals > Insects > Hymenoptera)
Genes are placed on KEGG's reference pathway by orthology. The organism may not use every step.
Only part of this genome's gene assignments is listed here.

Reactions:
  Phosphatidylcholine <=> Arachidonate. Phosphatidylcholine + H2O <=> 1-Acyl-sn-glycero-3-phosphocholine + Arachidonate (R01317, EC 3.1.1.4). Catalysed by secretory phospholipase A2: 108753752; phospholipase B1, membrane-associated: 108747305; calcium-independent phospholipase A2: iPLA2-VIA (108751782).
  Prostaglandin F2alpha => 15-Keto-prostaglandin F2alpha. Prostaglandin F2alpha + NAD+ <=> 15-Keto-prostaglandin F2alpha + NADH + H+ (R02683, EC 1.1.1.141). Catalysed by 15-hydroxyprostaglandin dehydrogenase (NAD): 108749663.
  Prostaglandin H2 <=> Prostaglandin E2 (R02265, EC 5.3.99.3). Catalysed by microsomal prostaglandin-E synthase 2: Su(P) (108754440); cytosolic prostaglandin-E synthase: p23 (108752272).
  Prostaglandin E2 => (5Z,13E)-11alpha-Hydroxy-9,15-dioxoprost-5,13-dienoate. Prostaglandin E2 + NAD+ <=> (5Z,13E)-11alpha-Hydroxy-9,15-dioxoprost-5,13-dienoate + NADH + H+ (R02580, EC 1.1.1.141). Catalysed by 15-hydroxyprostaglandin dehydrogenase (NAD): 108749663.

The pathway described above: Arachidonic acid metabolism - Trachymyrmex septentrionalis
KEGG pathway tsep00590
Class: Metabolism > Lipid metabolism
